Pentose phosphate pathway - Promicromonospora sp. Populi
KEGG pathway prou00030
Organism: Promicromonospora sp. Populi (Prokaryotes > Bacteria > Actinomycetota > Promicromonospora)
The steps and any description are KEGG's general ones. This genome's genes are matched to them by orthology.
Only part of this genome's gene assignments is listed here.
Class: Metabolism > Carbohydrate metabolism

[Pentose phosphate pathway, oxidative phase, glucose-6P => ribulose-5P (module M00006, complete in this genome)]
(1) beta-D-Glucose 6-phosphate => D-Glucono-1,5-lactone 6-phosphate. beta-D-Glucose 6-phosphate + NADP+ <=> D-Glucono-1,5-lactone 6-phosphate + NADPH + H+ (R02736, EC 1.1.1.363, 1.1.1.49). Catalysed by glucose-6-phosphate 1-dehydrogenase: zwf (AB1046_05865). Alternatively: beta-D-Glucose 6-phosphate + NAD+ <=> D-Glucono-1,5-lactone 6-phosphate + NADH + H+ (R10907, EC 1.1.1.363). Catalysed by glucose-6-phosphate 1-dehydrogenase: zwf.
(2) D-Glucono-1,5-lactone 6-phosphate => 6-Phospho-D-gluconate. D-Glucono-1,5-lactone 6-phosphate + H2O <=> 6-Phospho-D-gluconate (R02035, EC 3.1.1.31). Catalysed by 6-phosphogluconolactonase: pgl (AB1046_05875).
(3) 6-Phospho-D-gluconate => D-Ribulose 5-phosphate. 6-Phospho-D-gluconate + NADP+ <=> D-Ribulose 5-phosphate + CO2 + NADPH + H+ (R01528, EC 1.1.1.44). Catalysed by 6-phosphogluconate dehydrogenase: gndA (AB1046_07005), gnd (AB1046_16415). Alternatively: 6-Phospho-D-gluconate + NAD+ <=> D-Ribulose 5-phosphate + CO2 + NADH + H+ (R10221, EC 1.1.1.343). Catalysed by 6-phosphogluconate dehydrogenase: gndA, gnd.

[Pentose phosphate pathway, non-oxidative phase, fructose-6P => ribose-5P (module M00007, complete in this genome)]
(1) D-Fructose 6-phosphate + D-Glyceraldehyde 3-phosphate <=> D-Erythrose 4-phosphate + D-Xylulose 5-phosphate (R01067, EC 2.2.1.1). Catalysed by transketolase: tkt (AB1046_05855).
(2) D-Erythrose 4-phosphate + D-Fructose 6-phosphate <=> Sedoheptulose 7-phosphate + D-Glyceraldehyde 3-phosphate. Reaction R08575.
(3) Sedoheptulose 7-phosphate + D-Glyceraldehyde 3-phosphate <=> D-Ribose 5-phosphate + D-Xylulose 5-phosphate (R01641, EC 2.2.1.1). Catalysed by transketolase: tkt.
(4) D-Xylulose 5-phosphate <=> D-Ribulose 5-phosphate. D-Ribulose 5-phosphate <=> D-Xylulose 5-phosphate (R01529, EC 5.1.3.1). Catalysed by ribulose-phosphate 3-epimerase: rpe (AB1046_04160).
(5) D-Ribulose 5-phosphate <=> D-Ribose 5-phosphate. Reaction R01056.

[Pentose phosphate pathway (Pentose phosphate cycle) (module M00004, partly present)]
(1) beta-D-Glucose 6-phosphate => D-Glucono-1,5-lactone 6-phosphate. Reaction R02736 (zwf), as in step 1 of module M00006. Alternatively: Reaction R10907 (zwf), as in step 1 of module M00006.
(2) D-Glucono-1,5-lactone 6-phosphate => 6-Phospho-D-gluconate. Reaction R02035 (pgl), as in step 2 of module M00006.
(3) 6-Phospho-D-gluconate => D-Ribulose 5-phosphate. Reaction R01528 (gndA, gnd), as in step 3 of module M00006. Alternatively: Reaction R10221 (gndA, gnd), as in step 3 of module M00006.
(4) D-Ribulose 5-phosphate <=> D-Xylulose 5-phosphate. Reaction R01529 (rpe), as in step 4 of module M00007.
(5) From the product of step 3: D-Ribulose 5-phosphate <=> D-Ribose 5-phosphate. Reaction R01056.
(6) D-Ribose 5-phosphate + D-Xylulose 5-phosphate <=> Sedoheptulose 7-phosphate + D-Glyceraldehyde 3-phosphate. Reaction R01641 (tkt), as in step 3 of module M00007.
(7) Sedoheptulose 7-phosphate + D-Glyceraldehyde 3-phosphate <=> D-Erythrose 4-phosphate + D-Fructose 6-phosphate. Reaction R08575.
(8) D-Erythrose 4-phosphate + D-Xylulose 5-phosphate <=> D-Fructose 6-phosphate + D-Glyceraldehyde 3-phosphate. Reaction R01067 (tkt), as in step 1 of module M00007.
(9) D-Fructose 6-phosphate <=> alpha-D-Glucose 6-phosphate. alpha-D-Glucose 6-phosphate <=> D-Fructose 6-phosphate (R13199, EC 5.3.1.9). Catalysed by glucose-6-phosphate isomerase: pgi (AB1046_15315).
(10) alpha-D-Glucose 6-phosphate <=> beta-D-Glucose 6-phosphate (R02739, EC 5.3.1.9). Catalysed by glucose-6-phosphate isomerase: pgi.

[Further reactions]
  D-Xylulose 5-phosphate => D-Glyceraldehyde 3-phosphate. D-Xylulose 5-phosphate + Orthophosphate <=> Acetyl phosphate + D-Glyceraldehyde 3-phosphate + H2O (R01621, EC 4.1.2.9). Catalysed by xylulose-5-phosphate/fructose-6-phosphate phosphoketolase: AB1046_20225.
  alpha-D-Glucose 6-phosphate <=> beta-D-Fructose 6-phosphate (R02740, EC 5.3.1.9). Catalysed by glucose-6-phosphate isomerase: pgi.
  D-Gluconic acid => 6-Phospho-D-gluconate. ATP + D-Gluconic acid <=> ADP + 6-Phospho-D-gluconate (R01737, EC 2.7.1.12). Catalysed by gluconokinase: AB1046_05035.
  D-Ribose <=> D-Ribose 5-phosphate. ATP + D-Ribose <=> ADP + D-Ribose 5-phosphate (R01051, EC 2.7.1.15). Catalysed by ribokinase: AB1046_05405.
  alpha-D-Ribose 1-phosphate <=> D-Ribose 5-phosphate (R01057, EC 5.4.2.2). Catalysed by phosphoglucomutase: pgm (AB1046_15685).
  2-Deoxy-D-ribose 5-phosphate <=> D-Glyceraldehyde 3-phosphate. 2-Deoxy-D-ribose 5-phosphate <=> D-Glyceraldehyde 3-phosphate + Acetaldehyde (R01066, EC 4.1.2.4). Catalysed by deoxyribose-phosphate aldolase: deoC (AB1046_22240).
  Deoxyribose <=> 2-Deoxy-D-ribose 5-phosphate. 2-Deoxy-D-ribose 5-phosphate + ADP <=> Deoxyribose + ATP (R02750, EC 2.7.1.15). Catalysed by ribokinase: AB1046_05405.

[Modules complete in this genome]
  Pentose phosphate pathway, oxidative phase, glucose-6P => ribulose-5P (M00006)
  Pentose phosphate pathway, non-oxidative phase, fructose-6P => ribose-5P (M00007)
